Novobiocin biosynthesis - Comamonas sediminis
KEGG pathway csen00401
Organism: Comamonas sediminis (Prokaryotes > Bacteria > Betaproteobacteria > Comamonas)
Derived from the reference map by orthology, which does not show that the pathway is active here.
Class: Metabolism > Biosynthesis of other secondary metabolites

[Reactions]
* L-Tyrosine <=> 3-(4-Hydroxyphenyl)pyruvate. L-Tyrosine + 2-Oxoglutarate <=> 3-(4-Hydroxyphenyl)pyruvate + L-Glutamate (R00734, EC 2.6.1.1, 2.6.1.57, 2.6.1.9). Catalysed by aspartate aminotransferase: ACQYWY_06530, ACQYWY_13475; histidinol-phosphate aminotransferase: ACQYWY_08750, hisC (ACQYWY_11385); aromatic-amino-acid transaminase: ACQYWY_04420.
* Prephenate => 3-(4-Hydroxyphenyl)pyruvate. Prephenate + NAD+ <=> 3-(4-Hydroxyphenyl)pyruvate + CO2 + NADH + H+ (R01728, EC 1.3.1.12). Catalysed by prephenate dehydrogenase: ACQYWY_07110.
